EMBL GEMs Arthrobacter luteolus NBRC 107841: Methionine Metabolism
Organism: Arthrobacter luteolus NBRC 107841
17 reactions and 13 genes.
The model file names no subsystems; reactions are grouped by the subsystem or pathway that their identifiers have in BiGG, VMH, KEGG or MetaCyc, so a group may be only a fragment of its pathway.

reaction | equation | compartment | EC | gene rule | PMID
HSERTA: Homoserine O trans acetylase | Acetyl-CoA + L-Homoserine ⇌ CoA + O Acetyl L homoserine | cytosol | 2.3.1.31 | WP_066300874.1 or WP_066302545.1 | -
AHSERL2: O acetylhomoserine  thiol  lyase | Hydrogen sulfide + O Acetyl L homoserine → Acetate + H+ + L-Homocysteine | cytosol | 2.5.1.49 | WP_066300874.1 | -
AHCi: Adenosylhomocysteinase | S-Adenosyl-L-homocysteine + H2O ⇌ Adenosine + L-Homocysteine | cytosol | 3.3.1.1 | WP_066299031.1 | -
CYSTS: Cystathionine beta synthase | L-Homocysteine + L-Serine → L-Cystathionine + H2O | cytosol | 4.2.1.22 | WP_066296126.1 | -
CYSTGL: Cystathionine g lyase | L-Cystathionine + H2O → 2-Oxobutanoate + L-Cysteine + Ammonium | cytosol | 4.4.1.1 | WP_066300140.1 | -
SHSL1: O-succinylhomoserine lyase (L-cysteine) | L-Cysteine + O-Succinyl-L-homoserine → L-Cystathionine + H+ + Succinate | cytosol | 2.5.1.48 | WP_066300140.1 or WP_066300874.1 | -
CYSTL: Cystathionine b-lyase | L-Cystathionine + H2O → L-Homocysteine + Ammonium + Pyruvate | cytosol | 4.4.1.8 | WP_066295824.1 or WP_066302544.1 | -
HCYSMT: Homocysteine S-methyltransferase | S-Adenosyl-L-methionine + L-Homocysteine → S-Adenosyl-L-homocysteine + H+ + L-Methionine | cytosol | 2.1.1.10 | WP_066295688.1 | -
CYTOM: Cytosine 5 methyltransferase | S-Adenosyl-L-methionine + Cytosine ⇌ S-Adenosyl-L-homocysteine + H+ + 5-Methylcytosine | cytosol | 2.1.1.37 | - | -
METAT: Methionine adenosyltransferase | ATP + H2O + L-Methionine → S-Adenosyl-L-methionine + Phosphate + Diphosphate | cytosol | 2.5.1.6 | WP_066297579.1 | -
METOX1s: Methionine oxidation (spontaneous) | Hydrogen peroxide + L-Methionine → H2O + L-Methionine Sulfoxide | cytosol | - | none (spontaneous) | -
METSOXR1: L-methionine-S-oxide reductase | L-Methionine Sulfoxide + Reduced thioredoxin → H2O + L-Methionine + Oxidized thioredoxin | cytosol | 1.8.4.14 | WP_066302986.1 or (WP_066296175.1 and WP_066302986.1) or (WP_066300427.1 and WP_066302986.1) | -
METOX2s: Methionine oxidation 2 (spontaneous) | Hydrogen peroxide + L-Methionine → H2O + L-methionine-R-sulfoxide | cytosol | - | none (spontaneous) | -
METSOXR2: L-methionine-R-sulfoxide reductase | L-methionine-R-sulfoxide + Reduced thioredoxin → H2O + L-Methionine + Oxidized thioredoxin | cytosol | 1.8.4.14 | WP_066303662.1 | -
HSST: Homoserine O-succinyltransferase | L-Homoserine + Succinyl-CoA → CoA + O-Succinyl-L-homoserine | cytosol | 2.3.1.46 | - | -
SHSL2r: O-succinylhomoserine lyase (H2S) | Hydrogen sulfide + O-Succinyl-L-homoserine → H+ + L-Homocysteine + Succinate | cytosol | 2.5.1.48 | WP_066300140.1 or WP_066300874.1 | -
SHSL4r: O succinylhomoserine lyase  elimination   reversible | H2O + O-Succinyl-L-homoserine → 2-Oxobutanoate + H+ + Ammonium + Succinate | cytosol | 4.2.99.9 | WP_066300140.1 | -